One subsystem of EMBL GEMs Dethiosulfovibrio salsuginis USBA 82, a genome-scale metabolic model of Dethiosulfovibrio salsuginis USBA 82: 25 reactions and 22 genes.
The model file names no subsystems; reactions are grouped by the subsystem or pathway that their identifiers have in BiGG, VMH, KEGG or MetaCyc, so a group may be only a fragment of its pathway.

1. Adenosylmethionine decarboxylase, EC 4.1.1.50
   S-Adenosyl-L-methionine + H+ -> S-Adenosylmethioninamine + CO2  (cytosol)
   Genes: WP_085543555.1

2. Spermidine synthase, EC 2.5.1.16
   S-Adenosylmethioninamine + Putrescine -> 5-Methylthioadenosine + H+ + Spermidine  (cytosol)
   Genes: WP_085543875.1

3. 5  methylthioadenosine phosphorylase, EC 2.4.2.28
   5-Methylthioadenosine + Phosphate -> Adenine + 5-Methylthio-5-deoxy-D-ribose 1-phosphate  (cytosol)

4. 5-methylthioribose-1-phosphate isomerase, EC 5.3.1.23
   5-Methylthio-5-deoxy-D-ribose 1-phosphate <-> 5-Methylthio-5-deoxy-D-ribulose 1-phosphate  (cytosol)
   Genes: WP_085543329.1

5. 5-Methylthio-5-deoxy-D-ribulose 1-phosphate dehydratase, EC 4.2.1.109
   5-Methylthio-5-deoxy-D-ribulose 1-phosphate -> H2O + 2,3-diketo-5-methylthio-1-phosphopentane  (cytosol)

6. 2,3-diketo-5-methylthio-1-phosphopentane degradation reaction
   H2O + O2 + 2,3-diketo-5-methylthio-1-phosphopentane -> Formate + 2 H+ + Phosphate + 2-keto-4-methylthiobutyrate  (cytosol)

7. 2-keto-4-methylthiobutyrate transamination, EC 2.6.1.5, 2.6.1.57
   L-Glutamate + 2-keto-4-methylthiobutyrate -> 2-Oxoglutarate + L-Methionine  (cytosol)
   Genes: WP_085543753.1

8. 4-aminobutyrate transaminase, EC 2.6.1.19
   4-Aminobutanoate + 2-Oxoglutarate -> L-Glutamate + Succinic semialdehyde  (cytosol)
   Genes: WP_085544006.1 or WP_085545093.1

9. N-acetylglutamate synthase, EC 2.3.1.1
   Acetyl-CoA + L-Glutamate -> N-Acetyl-L-glutamate + CoA + H+  (cytosol)

10. Acetylglutamate kinase, EC 2.7.2.8
   N-Acetyl-L-glutamate + ATP -> N-Acetyl-L-glutamyl 5-phosphate + ADP  (cytosol)
   Genes: WP_085544007.1

11. N-acetyl-g-glutamyl-phosphate reductase, EC 1.2.1.38
   N-Acetyl-L-glutamate 5-semialdehyde + NADP+ + Phosphate <-> N-Acetyl-L-glutamyl 5-phosphate + H+ + NADPH  (cytosol)
   Genes: WP_085544008.1

12. Acetylornithine transaminase, EC 2.6.1.11
   N2-Acetyl-L-ornithine + 2-Oxoglutarate <-> N-Acetyl-L-glutamate 5-semialdehyde + L-Glutamate  (cytosol)
   Genes: WP_085543658.1 or WP_085544006.1

13. Glutamate 5-kinase, EC 2.7.2.11
   ATP + L-Glutamate -> ADP + L-Glutamate 5-phosphate  (cytosol)
   Genes: WP_085543864.1

14. Glutamate-5-semialdehyde dehydrogenase, EC 1.2.1.41
   L-Glutamate 5-phosphate + H+ + NADPH -> L-Glutamate 5-semialdehyde + NADP+ + Phosphate  (cytosol)
   Genes: WP_085543865.1

15. L-glutamate 5-semialdehyde dehydratase (spontaneous)
   L-Glutamate 5-semialdehyde -> 1-Pyrroline-5-carboxylate + H+ + H2O  (cytosol)
   Genes: none (spontaneous)

16. Pyrroline-5-carboxylate reductase, EC 1.5.1.2
   1-Pyrroline-5-carboxylate + 2 H+ + NADPH -> NADP+ + L-Proline  (cytosol)
   Genes: WP_085543479.1

17. Pyrroline-5-carboxylate reductase(nadh), EC 1.5.99.8
   1-Pyrroline-5-carboxylate + 2 H+ + NADH -> NAD+ + L-Proline  (cytosol)
   Genes: WP_085543479.1

18. Ornithine transaminase, EC 2.6.1.13
   2-Oxoglutarate + Ornithine -> L-Glutamate + L-Glutamate 5-semialdehyde  (cytosol)
   Genes: WP_085543658.1

19. Aminopeptidase (pro-gly)
   H2O + L-Prolinylglycine -> Glycine + L-Proline  (cytosol)
   Genes: WP_085544208.1 or WP_085544278.1

20. Carbamoyl-phosphate synthase (glutamine-hydrolysing), EC 6.3.5.5
   2 ATP + L-Glutamine + H2O + Bicarbonate -> 2 ADP + Carbamoyl phosphate + L-Glutamate + 2 H+ + Phosphate  (cytosol)
   Genes: WP_085545270.1 and WP_085545271.1

21. Ornithine carbamoyltransferase, EC 2.1.3.3
   Carbamoyl phosphate + Ornithine <-> L-Citrulline + H+ + Phosphate  (cytosol)
   Genes: WP_085543373.1 or WP_085545008.1

22. Argininosuccinate synthase, EC 6.3.4.5
   L-Aspartate + ATP + L-Citrulline -> AMP + N(omega)-(L-Arginino)succinate + H+ + Diphosphate  (cytosol)
   Genes: WP_085545574.1

23. Argininosuccinate lyase, EC 4.3.2.1
   N(omega)-(L-Arginino)succinate <-> L-Arginine + Fumarate  (cytosol)
   Genes: WP_085545573.1

24. Ornithine cyclodeaminase, EC 4.3.1.12
   Ornithine -> Ammonium + L-Proline  (cytosol)
   Genes: WP_085543635.1

25. Ornithine Decarboxylase, EC 4.1.1.17
   H+ + Ornithine -> CO2 + Putrescine  (cytosol)
   Genes: WP_085545641.1

Subsystem: Arginine and proline metabolism